Organism: Pedobacter miscanthi. Proteins placed by automatic annotation (unreviewed entries).

Sub-pathway: 2-amino-4-hydroxy-6-hydroxymethyl-7,8-dihydropteridine diphosphate from 7,8-dihydroneopterin triphosphate
Step 3 of 4: dihydroneopterin aldolase (EC 4.1.2.25). Genes: folB (DRW42_11000, A0A366L1E8)
  7,8-dihydroneopterin = 6-hydroxymethyl-7,8-dihydropterin + glycolaldehyde [RHEA:10540]

Sub-pathway: 5,6,7,8-tetrahydrofolate from 7,8-dihydrofolate
Step 1 of 1: dihydrofolate reductase (EC 1.5.1.3). Genes: DRW42_01635 (A0A366LDP0)
  (6S)-5,6,7,8-tetrahydrofolate + NADP(+) = 7,8-dihydrofolate + NADPH + H(+) [RHEA:15009]

Not placed at a step:
Other members. Genes: folK (DRW42_23875, A0A366KN84)

Pathway: tetrahydrofolate biosynthesis (cofactor biosynthesis) in Pedobacter miscanthi.
